One subsystem of 280871.6 (emmamglass/ProbioticsAndWomensHealth), a genome-scale metabolic model of Mycolicibacterium llatzerense: 15 reactions and 29 genes.
The model file names no subsystems; reactions are grouped by the subsystem or pathway that their identifiers have in BiGG, VMH, KEGG or MetaCyc, so a group may be only a fragment of its pathway.
Identifiers like shy:SHJG_0832 are KEGG genes, often of other species, which seem to stand in for this genome's matching genes.

1. benzamide hydro-lyase, EC 4.2.1.84
   Cyanobenzene + H2O <-> Benzamide  (cytosol)
   Genes: shy:SHJG_0832 or phr:C6569_03210

2. Acylamide aminohydrolase, EC 3.5.1.4
   Benzamide + H2O -> NH3 + Benzoate  (cytosol)
   Genes: fbt:D770_25305 or lagg:B0E33_10030 or mhas:MHAS_02538 or mphl:MPHLCCUG_03463 or mrh:MycrhN_1728 or msa:Mycsm_04812 or nah:F5544_36215

3. Anthranilate,Nadh:Oxygen Oxidoreductase (1,2-Hydroxylating, Deaminating, Decarboxylating), EC 1.14.12.1
   Anthranilate + NADH + O2 + 3 H+ -> Catechol + NAD + CO2 + NH3  (cytosol)
   Genes: sphj:BSL82_10945 or gbi:PG2T_13165

4. Anthranilate,Nadph:Oxygen Oxidoreductase (1,2-Hydroxylating, Deaminating, Decarboxylating), EC 1.14.12.1
   NADPH + O2 + 3 H+ + Anthranilate -> NADP + CO2 + NH3 + Catechol  (cytosol)
   Genes: sphj:BSL82_10945 or gbi:PG2T_13165

5. rxn07627, EC 1.14.13.-
   Thiobenzamide + NADPH + O2 + H+ <-> Thiobenzamide S-oxide + H2O + NADP  (cytosol)
   Genes: rey:O5Y_23130 or myv:G155_28860 or rav:AAT18_01850 or mdx:BTO20_08650

6. rxn07628, EC 1.14.13.-
   Thiobenzamide S-oxide + NADPH + O2 + H+ <-> Thiobenzamide S,S-dioxide + H2O + NADP  (cytosol)
   Genes: rey:O5Y_23130 or myv:G155_28860 or rav:AAT18_01850 or mdx:BTO20_08650

7. 5-carboxyvanillate 5-carboxy-lyase (vanillate-forming)
   4-Hydroxy-5-methoxy-1,3-benzenedicarboxylate + H+ -> CO2 + Vanillate  (cytosol)
   Genes: rdi:CMV14_14525 or alb:AEB_P2541

8. vanillate:oxygen oxidoreductase (demethylating), EC 1.14.13.82
   Vanillate + NADH + O2 + H+ -> Formaldehyde + Protocatechuate + H2O + NAD  (cytosol)
   Genes: lab:LA76x_0681 or sls:SLINC_7108 or amih:CO731_05608 or pmk:MDS_4193 or bmk:DM80_3366

9. vanillin:NAD oxidoreductase, EC 1.2.1.67
   Vanillin + H2O + NAD <-> NADH + 2 H+ + Vanillate  (cytosol)
   Genes: phr:C6569_00880

10. (S)-2-Hydroxy-2-Phenylacetate:Acceptor 2-Oxidoreductase, EC 1.1.99.31
   (S)-Mandelate + FMN <-> FMNH2 + Benzoylformate  (cytosol)
   Genes: bhm:D558_0941

11. 4-Nitrophenylphosphatase, EC 3.1.3.1, 3.1.3.2, 3.1.3.41
   4-Nitrophenyl phosphate + H2O <-> PNP + Phosphate  (cytosol)
   Genes: cag:Cagg_2607

12. Benzoyl phosphate phosphohydrolase, EC 3.6.1.7
   Benzoyl phosphate + H2O -> Phosphate + H+ + Benzoate  (cytosol)
   Genes: pecq:AD017_30410 or mhib:MHIB_20870

13. 4-Hydroxybenzoate Carboxy-Lyase (Phenol-Forming), EC 4.1.1.61
   4-Hydroxybenzoate + H+ -> Phenol + CO2  (cytosol)
   Genes: rjg:CCGE525_33235

14. nitrosobenzene:NADP+ oxidoreductase, EC 1.7.1.-
   Nitrobenzol + NADPH + H+ <-> Nitrosobenzene + H2O + NADP  (cytosol)
   Genes: ag:AAK26512

15. hydroxylaminobenzene:NADP+ oxidoreductase, EC 1.7.1.-
   NADPH + H+ + Nitrosobenzene <-> N-Hydroxyarylamine + NADP  (cytosol)
   Genes: ag:AAK26512

Subsystem: Aminobenzoate degradation